# Solute transport > carrier-mediated transport > DMT superfamily > NST-TPT group > nucleotide sugar transporter (UUAT)

Organism: Ceratophyllum demersum
Source: MapMan bin assignment (PLAZA 5.0)

Genes assigned to this bin (4):
- CDE02G1808
- CDE02G2926
- CDE04G2411
- CDE06G0336

Identifier: 24.2.1.1.11
Parent bin: Solute transport > carrier-mediated transport > DMT superfamily > NST-TPT group
